Mycobactin biosynthesis in Nocardioides panzhihuensis

Class: Siderophore biosynthesis. Proteins placed by automatic annotation (unreviewed entries).

Other members. Genes: BJ988_003158 (A0A7Z0DN77), BJ988_003156 (A0A7Z0DNA8)
